Organism: Brachypodium distachyon
Source: BrachypodiumCyc table of 20230103 (computationally predicted pathway/genome database)

Reactions in order:
1. L-fucopyranose + ATP => β-L-fucose 1-phosphate + ADP + H+ (EC 2.7.1.52)
   enzyme: L-fucokinase, encoded by Bradi1g77547
2. H+ + β-L-fucose 1-phosphate + GTP => GDP-β-L-fucose + diphosphate (EC 2.7.7.30)
   enzyme: GDP-L-fucose pyrophosphorylase, encoded by Bradi1g77547

Genes (1): Bradi1g77547

This is the pathway GDP-L-fucose biosynthesis II (from L-fucose)

Identifier: PWY-6
Synonyms: GDP-L-fucose biosynthesis (salvage pathway)
Pathway class: GDP-sugar Biosynthesis
Evidence in the reference record: author statement, experimental
References: PMID 5704313

Summary (from the reference record of this pathway):
General Information: L-Fucose is an important monosaccharide found in a diverse array of organisms. It is a carbohydrate component of bacterial lipopolysaccharides, mammalian and plant glycoproteins (such as the human antigenic glycoproteins or glycolipids of erythrocyte membranes) and various plant cell wall polysaccharides. It is found in xyloglucans and rhamnogalacturonans I and II. Fucosylation is performed by fucosyltransferases which require the activated form GDP-L-fucose (GDP-Fuc) as the donor substrate. The formation of UDP-Fuc occurs via two routes: a) a salvage pathway leading to the formation of UDP-Fuc from free L-fucose (this pathway), and b) a de novo synthesis route from GDP-D-mannose (GDP-L-fucose biosynthesis I (from GDP-D-mannose)). In plants, biosynthesis of GDP-L-fucose is thought to occur mainly through de novo synthesis. The primary role of the sugar salvage pathways is presumed to be in the recycling of sugars derived from the turnover of macromolecules such as polysaccharides, galactolipids and proteoglycans, which have sugar components. Although the presence of GDP-L-fucose pyrophosphorylase activity in sycamore cell cultures and corn roots has been suggested [PMID 5704313, 646802] no enzyme of this pathway have yet been described in plants.
